MapMan bin: Protein biosynthesis > ribosome biogenesis > small ribosomal subunit (SSU) > SSU proteome > associated component RACK1
Species: Zoysia japonica ssp. nagirizaki
Database: MapMan bin assignment (PLAZA 5.0)
Identifier: 17.1.3.1.33
Parent bin: Protein biosynthesis > ribosome biogenesis > small ribosomal subunit (SSU) > SSU proteome

Genes assigned to this bin (4):
- Zjn_sc00011.1.g00400.1.sm.mkhc
- Zjn_sc00012.1.g02340.1.sm.mkhc
- Zjn_sc00027.1.g02480.1.sm.mkhc
- Zjn_sc00029.1.g02630.1.sm.mk
